Organism: Bradyrhizobium valentinum. Proteins placed by automatic annotation (unreviewed entries).

Member: fructose-bisphosphatase (EC 3.1.3.11); fructose-bisphosphate aldolase (EC 4.1.2.13). Genes: fbp (CP49_01885, A0A0R3LGU5)
  beta-D-fructose 1,6-bisphosphate + H2O = beta-D-fructose 6-phosphate + phosphate [RHEA:11064]
  beta-D-fructose 1,6-bisphosphate = D-glyceraldehyde 3-phosphate + dihydroxyacetone phosphate [RHEA:14729]
Member: triose-phosphate isomerase (EC 5.3.1.1). Genes: tpiA (CP49_16805, A0A0R3KLM5)
  D-glyceraldehyde 3-phosphate = dihydroxyacetone phosphate [RHEA:18585]
Member: phosphoenolpyruvate carboxykinase (ATP) (EC 4.1.1.49). Genes: pckA (CP49_20060, A0A0R3LIY8)
  oxaloacetate + ATP = phosphoenolpyruvate + ADP + CO2 [RHEA:18617]
Member: pyruvate carboxylase (EC 6.4.1.1). Genes: CP49_36615 (A0A0R3K3D5)
  hydrogencarbonate + pyruvate + ATP = oxaloacetate + ADP + phosphate + H(+) [RHEA:20844]

Pathway: gluconeogenesis (carbohydrate biosynthesis) in Bradyrhizobium valentinum.
